# Nucleotide excision repair - Ehrlichia chaffeensis Liberty
KEGG pathway echl03420
Organism: Ehrlichia chaffeensis Liberty (Prokaryotes > Bacteria > Alphaproteobacteria > Ehrlichia)
Derived from the reference map by orthology, which does not show that the pathway is active here.
Class: Genetic Information Processing > Replication and repair

## Genes
  mfd (ECHLIB_0852): transcription-repair coupling factor [K03723; EC 5.6.2.4]
  uvrA (ECHLIB_0354): excinuclease ABC subunit A [K03701]
  ECHLIB_0284: uvrD/REP helicase N-terminal domain protein [K03657; EC 5.6.2.4]
  ligA (ECHLIB_0810): DNA ligase, NAD-dependent [K01972; EC 6.5.1.2]
